MapMan bin: Cytoskeleton organisation > microtubular network > microtubule Tubulin heterodimer formation > Augmin gamma-Tubulin Ring Complex recruiting complex > component AUG6
Species: Solanum tuberosum
Database: MapMan bin assignment (PLAZA 5.0)
Identifier: 20.1.2.2.6
Parent bin: Cytoskeleton organisation > microtubular network > microtubule Tubulin heterodimer formation > Augmin gamma-Tubulin Ring Complex recruiting complex

Genes assigned to this bin (2):
- LOC102598205 (AUGMIN subunit 6-like)
- PGSC0003DMG400020227
